One subsystem of 2126739.4 (emmamglass/ProbioticsAndWomensHealth), a genome-scale metabolic model of Faecalibacillus faecis: 3 reactions and 3 genes.
The model file names no subsystems; reactions are grouped by the subsystem or pathway that their identifiers have in BiGG, VMH, KEGG or MetaCyc, so a group may be only a fragment of its pathway.
The model names genes by KEGG entries, such as erm:EYR00_13315. These are probably homologs, not this organism's own genes.

1. 3,4-Dihydroxyphenylglycolaldehyde Reductase, EC 1.1.1.1
   3,4-Dihydroxymandelaldehyde + NADH + H+ <-> 3,4-Dihydroxyphenylethyleneglycol + NAD  (cytosol)
   Genes: erm:EYR00_13315 or chh:A0O34_16985

2. 3-(4-Hydroxyphenyl)pyruvate keto-enol-isomerase, EC 5.3.2.1
   p-hydroxyphenylpyruvate -> 4-Hydroxy-enol-phenylpyruvate  (cytosol)
   Genes: ttm:Tthe_1010

3. 4-Hydroxyphenylpyruvate:oxygen oxidoreductase (decarboxylating), EC 1.2.3.13
   2 p-hydroxyphenylpyruvate + O2 -> 2 4-Hydroxyphenylacetate + 2 CO2  (cytosol)

Genes: erm:EYR00_13315, chh:A0O34_16985, ttm:Tthe_1010

Subsystem: Tyrosine metabolism